Sec pathway in Nitrincola iocasae KXZD1103

Genome GCF_008727795.1 (Gammaproteobacteria); 8 of 9 orthologous groups present.

- SecA, Preprotein translocase subunit SecA (COG0653): F5I99_RS04340 (WP_151053822.1, 915 aa), F5I99_RS09895 (WP_151055574.1, 659 aa)
- SecB, Preprotein translocase subunit SecB (COG1952): F5I99_RS17865 (WP_151058401.1, 160 aa)
- SecE, Preprotein translocase subunit SecE (COG0690): F5I99_RS01140 (WP_151053273.1, 122 aa)
- SecG, Protein translocase subunit SecG (COG1314): F5I99_RS02765 (WP_151053543.1, 123 aa)
- SecY, Preprotein translocase subunit SecY (COG0201): F5I99_RS01305 (WP_151053291.1, 440 aa)
- Srp, Signal recognition particle GTPase Srp/Ffh (COG0541): F5I99_RS15970 (WP_151057717.1, 460 aa)
- FtsY, Signal recognition particle GTPase FtsY (COG0552): F5I99_RS17700 (WP_225307466.1, 439 aa)
- YidC, Membrane protein insertase Oxa1/YidC/SpoIIIJ (COG0706): F5I99_RS19130 (WP_151058836.1, 564 aa)
Not found in this genome: Oxa1 (COG1422)
